MapMan bin: Nutrient uptake > nitrogen assimilation > nitrate uptake system > nitrate transporter (NRT2)
Species: Spirodela polyrhiza
Database: MapMan bin assignment (MapMan store resource 545)
Identifier: 25.1.2.5
Parent bin: Nutrient uptake > nitrogen assimilation > nitrate uptake system

Genes assigned to this bin (2):
- spipo8g0057400
- spipo19g0017400
